A KEGG organism pathway
Organism: Paraburkholderia atlantica CCGE1002 (Prokaryotes > Bacteria > Betaproteobacteria > Paraburkholderia)
Projected from a reference pathway through KEGG orthologs, so not all of it need apply to this organism.

[Reactions]
  3-Oxo-OPC8-CoA => OPC6-CoA. OPC6-CoA + Acetyl-CoA <=> CoA + 3-Oxo-OPC8-CoA (R07891, EC 2.3.1.16). Catalysed by acetyl-CoA acyltransferase: BC1002_0382.
  3-Oxo-OPC6-CoA => OPC4-CoA. OPC4-CoA + Acetyl-CoA <=> CoA + 3-Oxo-OPC6-CoA (R07895, EC 2.3.1.16). Catalysed by acetyl-CoA acyltransferase: BC1002_0382.
  3-Oxo-OPC4-CoA => (+)-7-Isojasmonic acid CoA. (+)-7-Isojasmonic acid CoA + Acetyl-CoA <=> CoA + 3-Oxo-OPC4-CoA (R07899, EC 2.3.1.16). Catalysed by acetyl-CoA acyltransferase: BC1002_0382.

Name of this pathway: alpha-Linolenic acid metabolism - Paraburkholderia atlantica CCGE1002
KEGG pathway bge00592
Class: Metabolism > Lipid metabolism
